Organism: Simkaniaceae bacterium, genome GCA_018399055.1 (Chlamydiota); 7 of 27 orthologous groups of one pathway present.

- GspD, Type II/type III secretion systems/type IV pilus secretin GspD/PulD/PilQ/YscC/InvG/EscC/HrcC,GspD/ SctC family (COG1450): KFB95_01275 (QVL55864.1, 780 aa), KFB95_06505 (QVL54966.1, 564 aa), KFB95_09300 (QVL55486.1, 1609 aa)
- GspE, Type II secretion system/type IV pilus assembly ATPase GspE/PulE/PilB (COG2804): KFB95_01280 (QVL55865.1, 520 aa)
- GspF, Type II secretion system/type IV pilus membrane platform protein GspF/PulF/PilC (COG1459): KFB95_01285 (QVL55866.1, 394 aa)
- GspL, Type II secretion system/type IV pilus alignment protein GspL/PulL/PilM (COG4972): KFB95_01555 (QVL55917.1, 470 aa)
- GspO, Type II secretion system/type IV prepilin peptidase GspO/PulO/PilD (COG2165): KFB95_01295 (QVL55868.1, 148 aa)
- PilE, Type IV pilus minor pilin/pseudopilin PilE (COG4968): KFB95_00585 (QVL55734.1, 183 aa)
- PilF, Type IV pilus assembly pilotin PilF, contains TPR repeats (COG3063): KFB95_00835 (QVL55783.1, 336 aa)
Not found in this genome: EpsS (COG6003), FimT (COG4970), GspC (COG3031), GspM (COG3166), GspN (COG6001), GspO (COG1989), GspS (COG6002), ComE (COG4796), PulJ (COG4795), PilO (COG3167), FimV (COG3170), PilA (COG4969), PilJ (COG6004), PilT (COG2805), PilV (COG4967), PilW (COG4966), PilX (COG4726), PilY1 (COG3419), PilX2 (COG6006), PilY2 (COG6005)

Pathway or system: Type II secretion/Type IV pili.
